# DNA damage response > DNA damage sensing and signalling > DNA damage response regulator (SOG1)

Organism: Erigeron canadensis
Source: MapMan bin assignment (PLAZA 5.0)

Genes assigned to this bin (1):
- ECA246G2234

Identifier: 14.1.2
Parent bin: DNA damage response > DNA damage sensing and signalling
